One subsystem of Path2Models BMID000000141095, a genome-scale metabolic model of Trypanosoma cruzi (strain CL Brener): 2 reactions and 6 genes.
The model assigns no subsystems; reactions are grouped by the KEGG pathway of their KEGG reaction, so a group may be only a fragment of its pathway. Arrows are two-way because the pipeline did not curate directions.

1. L-glutamate:NAD+ oxidoreductase (deaminating), EC 1.4.1.2, 1.4.1.3, 1.4.1.4
   H2O + NAD(+) + L-glutamate ⇌ H(+) + NADH(2-) + NH4(+) + 2-oxoglutarate  (intracellular)
   Genes: 507875_20 or 508111_30

2. L-Alanine:NAD+ oxidoreductase (deaminating), EC 1.4.1.1
   H2O + L-alanine zwitterion + NAD(+) ⇌ H(+) + NADH(2-) + NH4(+) + pyruvate  (intracellular)
   Genes: 506529_420 or 506529_430 or 510889_120 or 510889_140

Genes: 507875_20, 508111_30, 506529_420, 506529_430, 510889_120, 510889_140

Subsystem: Taurine and hypotaurine metabolism